Starch and sucrose metabolism in Eremothecium sinecaudum
Subsystem of ecModel (Yeast-Species-GEMs, ec_Eremothecium_sinecaudum_GEM), a genome-scale metabolic model of Eremothecium sinecaudum. It holds 30 reactions and 30 genes.

1. alpha-glucosidase, EC 3.2.1.10, 3.2.1.20
   H2O + maltose => 2 D-glucose  (cytoplasm)
   Genes: MAL32 or IMA1 or MAL12 or IMA3 or IMA4

2. hexokinase (D-glucose:ATP) (No1)
   ATP + D-glucose + 4.9781e-06 prot_A0A0X8HVU3 => ADP + D-glucose 6-phosphate + H+  (cytoplasm)

3. phosphoglucomutase, EC 5.4.2.2
   D-glucose 6-phosphate => D-glucose 1-phosphate  (cytoplasm)
   Genes: PGM2 or AW171_hschr2397

4. phosphoglucomutase (reversible), EC 5.4.2.2
   D-glucose 1-phosphate => D-glucose 6-phosphate  (cytoplasm)
   Genes: PGM2 or AW171_hschr2397

5. alpha,alpha-trehalose-phosphate synthase (UDP-forming) (arm)
   D-glucose 6-phosphate + UDP-D-glucose => pmet_r_0195  (cytoplasm)
   Genes: (TPS1 and TPS2 and TSL1) or (TPS1 and TPS2 and TPS3)

6. alpha,alpha-trehalose-phosphate synthase (UDP-forming) (No1)
   pmet_r_0195 + 3.8052e-05 prot_A0A0X8HVR7 + 3.8052e-05 prot_A0A109UWG6 + 3.8052e-05 prot_A0A120K2Q0 => alpha,alpha-trehalose 6-phosphate + H+ + UDP  (cytoplasm)
   Genes: TPS1 and TPS2 and TSL1

7. trehalose-phosphatase (arm)
   alpha,alpha-trehalose 6-phosphate + H2O => pmet_r_1051  (cytoplasm)
   Genes: (TPS1 and TPS2 and TSL1) or (TPS1 and TPS2 and TPS3)

8. trehalose-phosphatase (No1)
   3.8052e-05 prot_A0A0X8HVR7 + 3.8052e-05 prot_A0A109UWG6 + 3.8052e-05 prot_A0A120K2Q0 + pmet_r_1051 => phosphate + trehalose  (cytoplasm)
   Genes: TPS1 and TPS2 and TSL1

9. alpha,alpha-trehalase, EC 3.2.1.28
   H2O + trehalose => 2 D-glucose  (cytoplasm)
   Genes: NTH1

10. trehalose-phosphatase (No2)
   3.8052e-05 prot_A0A109UWG6 + 3.8052e-05 prot_A0A120K2Q0 + pmet_r_1051 => phosphate + trehalose  (cytoplasm)
   Genes: TPS1 and TPS2

11. alpha,alpha-trehalose-phosphate synthase (UDP-forming) (No2)
   pmet_r_0195 + 3.8052e-05 prot_A0A109UWG6 + 3.8052e-05 prot_A0A120K2Q0 => alpha,alpha-trehalose 6-phosphate + H+ + UDP  (cytoplasm)
   Genes: TPS1 and TPS2

12. glucose-6-phosphate isomerase (No1)
   D-glucose 6-phosphate + 2.7778e-07 prot_A0A0X8HSU0 => D-fructose 6-phosphate  (cytoplasm)
   Genes: PGI1

13. glucose-6-phosphate isomerase (reversible) (No1)
   D-fructose 6-phosphate + 4.2735e-07 prot_A0A0X8HSU0 => D-glucose 6-phosphate  (cytoplasm)
   Genes: PGI1

14. UTP-glucose-1-phosphate uridylyltransferase (No1)
   D-glucose 1-phosphate + H+ + UTP + 2.9728e-06 prot_A0A120K2Q2 => diphosphate + UDP-D-glucose  (cytoplasm)
   Genes: AW171_hschr74289

15. 1,3-beta-glucan synthase (arm)
   UDP-D-glucose => pmet_r_0005  (cytoplasm)
   Genes: GSC2 or FKS3 or (FKS1 and ELO2)

16. 1,3-beta-glucan synthase (No1)
   pmet_r_0005 [cytoplasm] + 2.0129e-05 prot_A0A0X8HUN3 [cytoplasm] => (1->3)-beta-D-glucan [cell envelope] + H+ [cytoplasm] + UDP [cytoplasm]
   Genes: GSC2

17. 1,3-beta-glucan synthase (No2)
   pmet_r_0005 [cytoplasm] + 2.0129e-05 prot_A0A120K1P1 [cytoplasm] => (1->3)-beta-D-glucan [cell envelope] + H+ [cytoplasm] + UDP [cytoplasm]
   Genes: ELO2

18. glycogen (starch) synthase (No1)
   H2O + UDP-D-glucose + 6.1387e-07 prot_A0A0X8HUV8 => glycogen + H+ + UDP  (cytoplasm)
   Genes: GSY1

19. glucan 1,4-alpha-glucosidase, EC 2.4.1.25, 3.2.1.33
   glycogen + H2O => D-glucose  (cytoplasm)
   Genes: GDB1

20. glycogen phosphorylase (No1)
   glycogen + phosphate + 5.5006e-06 prot_A0A0X8HVE4 => D-glucose 1-phosphate  (cytoplasm)
   Genes: GPH1

21. UTP-glucose-1-phosphate uridylyltransferase (reversible) (No1)
   diphosphate + UDP-D-glucose + 4.3745e-05 prot_A0A120K2Q2 => D-glucose 1-phosphate + H+ + UTP  (cytoplasm)
   Genes: AW171_hschr74289

22. exo-1,3-beta-glucan glucohydrase, EC 3.2.1.58, 3.2.1.6
   (1->3)-beta-D-glucan + H2O => D-glucose  (extracellular)
   Genes: EXG2 or EXG1 or DSE4 or SPR1

23. glucan 1,4-alpha-glucosidase, vacuole, EC 3.2.1.3
   glycogen + H2O => D-glucose  (vacuole)
   Genes: SGA1

24. alpha,alpha-trehalase (arm)
   H2O + trehalose => pmet_r_0193  (vacuole)
   Genes: ATH1 or NTH2

25. alpha,alpha-trehalase (No1)
   pmet_r_0193 [vacuole] + 1.6633e-06 prot_A0A109UZK9 [cytoplasm] => 2 D-glucose [vacuole]
   Genes: ATH1

26. alpha,alpha-trehalase (No2)
   pmet_r_0193 [vacuole] + 1.6633e-06 prot_A0A0X8HTN7 [cytoplasm] => 2 D-glucose [vacuole]
   Genes: NTH2

27. hexokinase (D-fructose:ATP) (No1)
   ATP + D-fructose + 4.9781e-06 prot_A0A0X8HVU3 => ADP + D-fructose 6-phosphate + H+  (cytoplasm)
   Genes: HXK2

28. hexokinase (D-mannose:ATP) (No1)
   ATP + D-mannose + 4.9781e-06 prot_A0A0X8HVU3 => ADP + D-mannose 6-phosphate + H+  (cytoplasm)
   Genes: HXK2

29. phosphopentomutase, EC 5.4.2.2, 5.4.2.7
   alpha-D-ribose 1-phosphate(2-) => ribose-5-phosphate  (cytoplasm)
   Genes: AW171_hschr2397 or PGM2 or PRM15

30. phosphopentomutase (reversible), EC 5.4.2.2, 5.4.2.7
   ribose-5-phosphate => alpha-D-ribose 1-phosphate(2-)  (cytoplasm)
   Genes: AW171_hschr2397 or PGM2 or PRM15